Coenzyme A biosynthesis in Leifsonia naganoensis

Class: Cofactor biosynthesis. Proteins placed by automatic annotation (unreviewed entries).

Sub-pathway: CoA from (R)-pantothenate
Step 1 of 5: pantothenate kinase (EC 2.7.1.33). Genes: coaA (HNR14_002684, A0A853DT30)
  (R)-pantothenate + ATP = (R)-4'-phosphopantothenate + ADP + H(+) [RHEA:16373]
Step 3 of 5: phosphopantothenoylcysteine decarboxylase (EC 4.1.1.36); phosphopantothenate--cysteine ligase (CTP) (EC 6.3.2.5). Genes: coaBC (HNR14_003493, A0A853DRB6)
  N-[(R)-4-phosphopantothenoyl]-L-cysteine + H(+) = (R)-4'-phosphopantetheine + CO2 [RHEA:16793]
  (R)-4'-phosphopantothenate + L-cysteine + CTP = N-[(R)-4-phosphopantothenoyl]-L-cysteine + CMP + diphosphate + H(+) [RHEA:19397]
Step 4 of 5: pantetheine-phosphate adenylyltransferase (EC 2.7.7.3). Genes: coaD (HNR14_004009, A0A853DTT2)
  (R)-4'-phosphopantetheine + ATP + H(+) = 3'-dephospho-CoA + diphosphate [RHEA:19801]
Step 5 of 5: dephospho-CoA kinase (EC 2.7.1.24). Genes: coaE (HNR14_003533, A0A853DRG7)
  3'-dephospho-CoA + ATP = ADP + CoA + H(+) [RHEA:18245]
